Organism: Cardamine hirsuta
Source: MapMan bin assignment (PLAZA 5.0)

Architectural protein (12):
CARHR107740, CARHR021140, CARHR069650, CARHR231190, CARHR255520, CARHR128540, CARHR021130, CARHR161510, CARHR004270, CARHR087960, CARHR243910, CARHR190090

MapMan bin: Chromatin organisation > chromatin structure > DNA bending
Identifier: 12.1.3
Parent bin: Chromatin organisation > chromatin structure
Child terms with annotated genes: Chromatin organisation > chromatin structure > DNA bending > architectural protein (HMG-B) (12)
